AGORA2 Brachyspira aalborgi PC5099IV: Vitamin B2 metabolism
Organism: Brachyspira aalborgi PC5099IV
10 reactions and 7 genes.

1. 3,4-Dihydroxy-2-butanone-4-phosphate synthase (DB4PS), EC 4.1.99.12
   D-ribulose 5-phosphate(2-) -> 3,4-dihydroxy-2-butanone 4-phosphate + Formate + H+  (cytosol)
   Genes: Brachyspira_aalborgi_PC5099IV__.RAST.CDS.641 and Brachyspira_aalborgi_PC5099IV__.RAST.CDS.641
   MetaNetX MNXR26412

2. riboflavin synthase (RBFSa), EC 2.5.1.9
   4-(1-D-Ribitylamino)-5-aminouracil + 3,4-dihydroxy-2-butanone 4-phosphate -> 6,7-Dimethyl-8-(1-D-ribityl)lumazine + 2 H2O + phosphate  (cytosol)
   Genes: Brachyspira_aalborgi_PC5099IV__.RAST.CDS.639
   MetaNetX MNXR82301

3. riboflavin synthase (RBFSb), EC 2.5.1.9
   2 6,7-Dimethyl-8-(1-D-ribityl)lumazine -> 4-(1-D-Ribitylamino)-5-aminouracil + Riboflavin  (cytosol)
   Genes: Brachyspira_aalborgi_PC5099IV__.RAST.CDS.642
   MetaNetX MNXR84099

4. Riboflavin Kinase (RBFK), EC 2.7.1.26
   ATP + Riboflavin -> ADP + FMN + H+  (cytosol)
   Genes: Brachyspira_aalborgi_PC5099IV__.RAST.CDS.2304 and Brachyspira_aalborgi_PC5099IV__.RAST.CDS.2304
   KEGG R00549; MetaNetX MNXR103429

5. FMN Adenylyltransferase (FMNAT), EC 2.7.7.2
   ATP + FMN + H+ -> FAD + Diphosphate  (cytosol)
   Genes: Brachyspira_aalborgi_PC5099IV__.RAST.CDS.2304 and Brachyspira_aalborgi_PC5099IV__.RAST.CDS.2304
   Rhea 17240; KEGG R00161; MetaNetX MNXR95501

6. GTP cyclohydrolase II (GTPCII), EC 3.5.4.25
   GTP + 3 H2O -> 2,5-Diamino-6-hydroxy-4-(5-phosphoribosylamino)-pyrimidine + Formate + 2 H+ + Diphosphate  (cytosol)
   Genes: Brachyspira_aalborgi_PC5099IV__.RAST.CDS.641
   MetaNetX MNXR2835

7. diaminohydroxyphosphoribosylaminopyrimidine deaminase (DHPPDA), EC 3.5.4.26
   2,5-Diamino-6-hydroxy-4-(5-phosphoribosylamino)-pyrimidine + H2O + H+ -> 5-Amino-6-(5-phosphoribosylamino)uracil + Ammonium  (cytosol)
   Genes: Brachyspira_aalborgi_PC5099IV__.RAST.CDS.643 and Brachyspira_aalborgi_PC5099IV__.RAST.CDS.643
   MetaNetX MNXR82287

8. 5-amino-6-(5-phosphoribosylamino)uracil reductase (APRAUR), EC 1.1.1.193
   5-Amino-6-(5-phosphoribosylamino)uracil + H+ + NADPH -> 5-Amino-6-(5-phosphoribitylamino)uracil + NADP+  (cytosol)
   Genes: Brachyspira_aalborgi_PC5099IV__.RAST.CDS.643
   MetaNetX MNXR745

9. pyrimidine phosphatase (PMDPHT), EC 3.1.3.-
   5-Amino-6-(5-phosphoribitylamino)uracil + H2O -> 4-(1-D-Ribitylamino)-5-aminouracil + phosphate  (cytosol)
   MetaNetX MNXR4352

10. 5-Nucleotidase (dTMP) (NTD5_a), EC 3.1.3.35, 3.1.3.5, 3.1.3.89
   H2O + NMN -> phosphate + N-Ribosylnicotinamide  (cytosol)
   Genes: Brachyspira_aalborgi_PC5099IV__.RAST.CDS.1176 or Brachyspira_aalborgi_PC5099IV__.RAST.CDS.662
   MetaNetX MNXR15016